Isopentenyl diphosphate biosynthesis via mevalonate pathway in Lapidilactobacillus concavus DSM 17758

Class: Isoprenoid biosynthesis. Proteins placed by automatic annotation (unreviewed entries).

Other members. Genes: FC15_GL001285 (A0A0R1VYC5), FC15_GL001287 (A0A0R1VYR8)
